# Photosynthesis > photophosphorylation > photosystem II > repair and reassembly cycle > assembly factor (HHL1)

Organism: Hordeum vulgare
Source: MapMan bin assignment (PLAZA 5.0)

Genes assigned to this bin (1):
- Horvu_MOREX_6H01G319600

Identifier: 1.1.1.4.6
Parent bin: Photosynthesis > photophosphorylation > photosystem II > repair and reassembly cycle
